Protein translocation > endoplasmic reticulum > co-translational insertion system > Sec61 subcomplex > subunit gamma
Glycine max, MapMan bin assignment (MapMan store resource 533)

Identifier: 23.3.1.3.3
Parent bin: Protein translocation > endoplasmic reticulum > co-translational insertion system > Sec61 subcomplex

Genes assigned to this bin (4):
LOC100789824, LOC100527335, LOC100306386, LOC100805604
